EMBL GEMs Urmitella timonensis Marseille P2918: Alternate Carbon Metabolism
Organism: Urmitella timonensis Marseille P2918
44 reactions and 40 genes.
The model file names no subsystems; reactions are grouped by the subsystem or pathway that their identifiers have in BiGG, VMH, KEGG or MetaCyc, so a group may be only a fragment of its pathway.

1. Alcohol dehydrogenase (glycerol) (ALCD19), EC 1.1.1.72
   D-Glyceraldehyde + H+ + NADH <=> Glycerol + NAD+  (cytosol)
   Genes: WP_072510707.1

2. Glycerol kinase (GLYK), EC 2.7.1.30
   ATP + Glycerol => ADP + Glycerol 3-phosphate + H+  (cytosol)
   Genes: WP_072510385.1

3. N-acetyl-D-mannosamine kinase (AMANK), EC 2.7.1.60
   N-Acetyl-D-mannosamine + ATP => N-Acetyl-D-mannosamine 6-phosphate + ADP + H+  (cytosol)
   Genes: WP_072509864.1 or WP_072510289.1

4. N-acetylmannosamine 6-phosphate epimerase (AMANAPEr), EC 5.1.3.9
   N-Acetyl-D-mannosamine 6-phosphate <=> N-Acetyl-D-glucosamine 6-phosphate  (cytosol)
   Genes: WP_072509865.1

5. N-acetylglucosamine-6-phosphate deacetylase (AGDC), EC 3.5.1.25
   N-Acetyl-D-glucosamine 6-phosphate + H2O => Acetate + D-Glucosamine 6-phosphate  (cytosol)
   Genes: WP_072510393.1

6. Glucosamine-6-phosphate deaminase (G6PDA), EC 3.5.99.6
   D-Glucosamine 6-phosphate + H2O => D-Fructose 6-phosphate + Ammonium  (cytosol)
   Genes: WP_072510039.1

7. Mannose-6-phosphate isomerase (MAN6PI), EC 5.3.1.8
   D-Mannose 6-phosphate <=> D-Fructose 6-phosphate  (cytosol)
   Genes: WP_072509562.1 or WP_072510649.1

8. Arginine deiminase (ARGDr), EC 3.5.3.6
   L-Arginine + H2O => L-Citrulline + Ammonium  (cytosol)
   Genes: WP_072509434.1

9. 3,5-cyclic-nucleotide phosphodiesterase (CDGUNPD)
   H2O + Cyclic diguanosine monophosphate => H+ + 5-Phosphoguanylyl(3->5)guanosine  (cytosol)
   Genes: WP_072509275.1 or WP_072509294.1 or WP_072510645.1

10. Deoxyribokinase (DRBK), EC 2.7.1.15
   ATP + Deoxyribose => 2-Deoxy-D-ribose 5-phosphate + ADP + H+  (cytosol)
   Genes: WP_072510022.1

11. Deoxyribose-phosphate aldolase (DRPA), EC 4.1.2.4
   2-Deoxy-D-ribose 5-phosphate => Acetaldehyde + Glyceraldehyde 3-phosphate  (cytosol)
   Genes: WP_072510024.1

12. Tagatose-bisphosphate aldolase (TGBPA), EC 4.1.2.40
   D-Tagatose 1,6-biphosphate <=> Dihydroxyacetone phosphate + Glyceraldehyde 3-phosphate  (cytosol)

13. Fructose-1-phosphate kinase (FRUK), EC 2.7.1.56
   ATP + D-Fructose 1-phosphate => ADP + D-Fructose 1,6-bisphosphate + H+  (cytosol)
   Genes: WP_072509323.1

14. Aldose-1-epimerase (GALM2pp), EC 5.1.3.3
   Beta D-Galactose => D-Galactose  (periplasm)
   Genes: WP_079985956.1

15. A-galactosidase (melibiose) (GALS3), EC 3.2.1.22
   H2O + Melibiose => D-Galactose + D-Glucose  (cytosol)
   Genes: WP_072510287.1

16. Galactokinase (GALKr), EC 2.7.1.6
   ATP + D-Galactose <=> ADP + Alpha-D-Galactose 1-phosphate + H+  (cytosol)
   Genes: WP_072510086.1

17. Galactitol-1-phosphate dehydrogenase (GLTPD), EC 1.1.1.251, 1.1.1.
   Galactitol 1-phosphate + NAD+ <=> H+ + NADH + D-Tagatose 6-phosphate  (cytosol)

18. Phosphofructokinase (PFK_2), EC 2.7.1.56
   ATP + D-Tagatose 6-phosphate => ADP + H+ + D-Tagatose 1,6-biphosphate  (cytosol)
   Genes: WP_072509213.1

19. Hexokinase (D-fructose:ATP) (HEX7), EC 2.7.1.4
   ATP + D-Fructose => ADP + D-Fructose 6-phosphate + H+  (cytosol)
   Genes: WP_072509864.1

20. Ketoinositol reductase (INOSR)
   Myo-Inositol + NADP+ <=> H+ + NADPH + 2-Inosose  (cytosol)
   Genes: WP_072510332.1

21. B-galactosidase (LACZ), EC 3.2.1.23
   H2O + Lactose => D-Galactose + D-Glucose  (cytosol)
   Genes: WP_072509622.1

22. Lactaldehyde dehydrogenase (LCADi), EC 1.2.1.22
   H2O + L-Lactaldehyde + NAD+ => 2 H+ + L-Lactate + NADH  (cytosol)
   Genes: WP_072510707.1

23. Lacaldehyde reductase (S-propane-1,2-diol forming) (LCARS), EC 1.1.1.77
   H+ + L-Lactaldehyde + NADH <=> (S)-Propane-1,2-diol + NAD+  (cytosol)

24. Maltose trehalose isomerase (MTI), EC 5.4.99.16
   Trehalose <=> Maltose  (cytosol)
   Genes: WP_072510076.1 or WP_079985978.1

25. Amylomaltase (maltotriose) (AMALT1), EC 2.4.1.25
   Maltose + Maltotriose => D-Glucose + Maltotetraose  (cytosol)
   Genes: WP_072509547.1

26. Amylomaltase (maltotetraose) (AMALT2), EC 2.4.1.25
   Maltose + Maltotetraose => D-Glucose + Maltopentaose  (cytosol)
   Genes: WP_072509547.1

27. Amylomaltase (maltopentaose) (AMALT3), EC 2.4.1.25
   Maltose + Maltopentaose => D-Glucose + Maltohexaose  (cytosol)
   Genes: WP_072509547.1

28. Amylomaltase (maltohexaose) (AMALT4), EC 2.4.1.25
   Maltose + Maltohexaose => D-Glucose + Maltoheptaose  (cytosol)
   Genes: WP_072509547.1

29. Maltodextrin phosphorylase (maltoheptaose) (MLTP3), EC 2.4.1.1
   Maltoheptaose + Phosphate <=> D-Glucose 1-phosphate + Maltohexaose  (cytosol)
   Genes: WP_072510034.1

30. Maltodextrin phosphorylase (maltopentaose) (MLTP1), EC 2.4.1.1
   Maltopentaose + Phosphate <=> D-Glucose 1-phosphate + Maltotetraose  (cytosol)
   Genes: WP_072510034.1

31. Maltodextrin phosphorylase (maltohexaose) (MLTP2), EC 2.4.1.1
   Maltohexaose + Phosphate <=> D-Glucose 1-phosphate + Maltopentaose  (cytosol)
   Genes: WP_072510034.1

32. Phosphoglucomutase (PGMT), EC 5.4.2.5
   D-Glucose 1-phosphate <=> D-Glucose 6-phosphate  (cytosol)
   Genes: WP_072509451.1 or WP_072509548.1 or WP_072510239.1 or WP_072510278.1

33. Maltodextrin glucosidase (maltotetraose) (MLTG2)
   H2O + Maltotetraose => D-Glucose + Maltotriose  (cytosol)

34. 2-Oxobutanoate formate lyase (OBTFL), EC 2.3.1.54
   2-Oxobutanoate + CoA => Formate + Propanoyl-CoA  (cytosol)
   Genes: WP_072509714.1 or (WP_072509714.1 and WP_072509842.1)

35. Pyruvate synthase (POR3b)
   2-Oxobutanoate + CoA + Ferredoxin (oxidized form 4:2) <=> CO2 + H+ + Propanoyl-CoA + Ferredoxin (reduced form 4:2)  (cytosol)

36. Phosphate acetyltransferase (PTA2), EC 2.3.1.8
   Phosphate + Propanoyl-CoA => CoA + Propanoyl phosphate  (cytosol)
   Genes: WP_079985847.1

37. Propionate kinase (PPAKr), EC 2.7.2.15
   ADP + Propanoyl phosphate <=> ATP + Propionate (n-C3:0)  (cytosol)
   Genes: WP_072509598.1

38. Acetate-CoA ligase (ADP-forming) (ACCOAL), EC 6.2.1.13
   ATP + CoA + Propionate (n-C3:0) => ADP + Phosphate + Propanoyl-CoA  (cytosol)

39. Phosphoglycolate phosphatase (PGLYCP), EC 3.1.3.18
   2-Phosphoglycolate + H2O => Glycolate + Phosphate  (cytosol)
   Genes: WP_072509448.1

40. Phosphomannomutase (PMANM), EC 5.4.2.8
   D-Mannose 1-phosphate <=> D-Mannose 6-phosphate  (cytosol)
   Genes: WP_072510278.1 or WP_079985968.1

41. Mannose 6-phosphate phosphatase (MN6PP)
   H2O + D-Mannose 6-phosphate => D-Mannose + Phosphate  (cytosol)
   Genes: WP_072509418.1

42. Hexokinase (D-mannose:ATP) (HEX4), EC 2.7.1.7
   ATP + D-Mannose => ADP + H+ + D-Mannose 6-phosphate  (cytosol)
   Genes: WP_072509864.1

43. Ribokinase (RBK), EC 2.7.1.15
   ATP + D-Ribose => ADP + H+ + Alpha-D-Ribose 5-phosphate  (cytosol)
   Genes: WP_072509976.1

44. UDPglucose 4-epimerase (UDPG4E), EC 5.1.3.2
   UDPglucose <=> UDPgalactose  (cytosol)
   Genes: WP_072510632.1 or WP_079985915.1